Amino acid metabolism > biosynthesis > glutamate family > glutamate-derived amino acids > gamma-aminobutyrate (GABA)
Quercus lobata, MapMan bin assignment (PLAZA 5.0)

Identifier: 4.1.1.1.3
Parent bin: Amino acid metabolism > biosynthesis > glutamate family > glutamate-derived amino acids
Child terms with annotated genes: Amino acid metabolism > biosynthesis > glutamate family > glutamate-derived amino acids > gamma-aminobutyrate (GABA) > glutamate decarboxylase (5)

Amino acid metabolism > biosynthesis > glutamate family > glutamate-derived amino acids > gamma-aminobutyrate (GABA) > glutamate decarboxylase (5):
QL02p060185, LOC115981637, LOC115976019, LOC115963209, LOC115979288
